MapMan bin: Chromatin organisation > post-translational histone modification > histone acetylation > NuA4 histone acetyltransferase complex > module shared with NuA4/SWR1 complexes
Species: Avicennia marina
Database: MapMan bin assignment (PLAZA 5.0)
Identifier: 12.3.1.1.5
Parent bin: Chromatin organisation > post-translational histone modification > histone acetylation > NuA4 histone acetyltransferase complex
Child terms with annotated genes: Chromatin organisation > post-translational histone modification > histone acetylation > NuA4 histone acetyltransferase complex > module shared with NuA4/SWR1 complexes > component ARP4 (2); Chromatin organisation > post-translational histone modification > histone acetylation > NuA4 histone acetyltransferase complex > module shared with NuA4/SWR1 complexes > component YAF9 (2); Chromatin organisation > post-translational histone modification > histone acetylation > NuA4 histone acetyltransferase complex > module shared with NuA4/SWR1 complexes > recruitment factor component SWC4 (1)

Chromatin organisation > post-translational histone modification > histone acetylation > NuA4 histone acetyltransferase complex > module shared with NuA4/SWR1 complexes > component ARP4 (2):
- MSTRG.4553
- MSTRG.9268

Chromatin organisation > post-translational histone modification > histone acetylation > NuA4 histone acetyltransferase complex > module shared with NuA4/SWR1 complexes > component YAF9 (2):
MSTRG.20025 MSTRG.2704

Chromatin organisation > post-translational histone modification > histone acetylation > NuA4 histone acetyltransferase complex > module shared with NuA4/SWR1 complexes > recruitment factor component SWC4 (1):
MSTRG.21711
